Glycerophospholipid metabolism in Campylobacter jejuni NCTC11351
Subsystem of AGORA2 Campylobacter jejuni NCTC11351, a genome-scale metabolic model of Campylobacter jejuni NCTC11351, version 2.01. It holds 126 reactions and 11 genes.

1. S-adenosylhomocysteine nucleosidase, EC 3.2.2.9
   S-Adenosyl-L-homocysteine + H2O -> Adenine + S-Ribosyl-L-homocysteine  (cytosol)

2. 14-methyl-hexa-decanoyl-ACP[acyl-carrier-protein] transferase, EC 2.3.1.180
   14-methyl-hexa-decanoyl-ACP + CoA <-> acyl carrier protein + fa12coa,Anteiso-C17:0 CoA Anteisoheptadecanoyl-CoA  (cytosol)
   Genes: Campylobacter_jejuni_NCTC11351__.RAST.CDS.120
   MetaNetX MNXR53361

3. 2-methylbutanoyl-CoA[acyl-carrier-protein] transferase, EC 2.3.1.180
   2-methylbutanoyl-CoA(4-) + acyl carrier protein <-> 2-methylbutanoyl-ACP,2-methylbutyryl-ACP + CoA  (cytosol)
   Genes: Campylobacter_jejuni_NCTC11351__.RAST.CDS.120
   MetaNetX MNXR53357

4. 12-methyl-tetra-decanoyl-ACP[acyl-carrier-protein] transferase, EC 2.3.1.180
   12-methyl-tetra-decanoyl-ACP + CoA <-> acyl carrier protein + fa4coa,Anteiso-C15:0 CoA Anteisopentadecanoyl-CoA  (cytosol)
   Genes: Campylobacter_jejuni_NCTC11351__.RAST.CDS.120
   MetaNetX MNXR53360

5. 2-methylpropionyl-CoA[acyl-carrier-protein] transferase, EC 2.3.1.180
   acyl carrier protein + isobutyryl-CoA(4-) <-> 2-methylpropionyl-ACP,isobutyryl-ACP + CoA  (cytosol)
   Genes: Campylobacter_jejuni_NCTC11351__.RAST.CDS.120
   MetaNetX MNXR53359

6. 14-methyl-pentadecanoyl-ACP[acyl-carrier-protein] transferase, EC 2.3.1.180
   14-methyl-pentadecanoyl-ACP + CoA <-> acyl carrier protein + fa6coa,Iso-C16:0 CoA Isohexadecanoyl-CoA  (cytosol)
   Genes: Campylobacter_jejuni_NCTC11351__.RAST.CDS.120
   MetaNetX MNXR53365

7. 15-methyl-hexa-decanoyl-ACP[acyl-carrier-protein] transferase, EC 2.3.1.180
   15-methyl-hexa-decanoyl-ACP + CoA <-> acyl carrier protein + fa11coa, Iso-C17:0 CoA Isoheptadecanoyl-CoA  (cytosol)
   Genes: Campylobacter_jejuni_NCTC11351__.RAST.CDS.120
   MetaNetX MNXR53363

8. 13-methyl-tetra-decanoyl-ACP[acyl-carrier-protein] transferase, EC 2.3.1.180
   13-methyl-tetra-decanoyl-ACP + CoA <-> acyl carrier protein + fa3coa,Iso-C15:0 CoA Isopentadecanoyl-CoA  (cytosol)
   Genes: Campylobacter_jejuni_NCTC11351__.RAST.CDS.120
   MetaNetX MNXR53362

9. 12-methyl-tridecanoyl-ACP[acyl-carrier-protein] transferase, EC 2.3.1.180
   12-methyl-tridecanoyl-ACP + CoA <-> acyl carrier protein + fa1coa,Iso-C14:0 CoA Isotetradecanoyl-CoA  (cytosol)
   Genes: Campylobacter_jejuni_NCTC11351__.RAST.CDS.120
   MetaNetX MNXR53364

10. 3-methylbutanoyl-CoA[acyl-carrier-protein] transferase, EC 2.3.1.180
   acyl carrier protein + Isovaleryl-CoA <-> 3-methylbutanoyl-ACP,isovaleryl-ACP + CoA  (cytosol)
   Genes: Campylobacter_jejuni_NCTC11351__.RAST.CDS.120
   MetaNetX MNXR53358

11. hexadecanoyl-ACP[acyl-carrier-protein] transferase, EC 2.3.1.180
   CoA + Palmitoyl-ACP (n-C16:0ACP) <-> acyl carrier protein + Palmitoyl-CoA (n-C16:0CoA)  (cytosol)
   Genes: Campylobacter_jejuni_NCTC11351__.RAST.CDS.120
   MetaNetX MNXR78083

12. stearyl-ACP[acyl-carrier-protein] transferase, EC 2.3.1.180
   CoA + Octadecanoyl-ACP (n-C18:0ACP) <-> acyl carrier protein + Stearoyl-CoA (n-C18:0CoA)  (cytosol)
   Genes: Campylobacter_jejuni_NCTC11351__.RAST.CDS.120
   MetaNetX MNXR53368

13. tetradecanoyl-ACP[acyl-carrier-protein] transferase, EC 2.3.1.180
   CoA + Myristoyl-ACP (n-C14:0ACP) <-> acyl carrier protein + Tetradecanoyl-CoA (n-C14:0CoA)  (cytosol)
   Genes: Campylobacter_jejuni_NCTC11351__.RAST.CDS.120
   MetaNetX MNXR53366

14. myristoyl-1-acylglycerol-3-phosphate O-acyltransferase, EC 2.3.1.51
   1-tetradecanoyl-sn-glycerol 3-phosphate + Tetradecanoyl-CoA (n-C14:0CoA) -> CoA + 1,2-ditetradecanoyl-sn-glycerol 3-phosphate  (cytosol)
   Genes: Campylobacter_jejuni_NCTC11351__.RAST.CDS.506
   MetaNetX MNXR94333

15. CDP-diacylglycerol synthetase (n-C14:0), EC 2.7.7.41
   CTP + H+ + 1,2-ditetradecanoyl-sn-glycerol 3-phosphate -> CDP-1,2-ditetradecanoylglycerol + Diphosphate  (cytosol)
   Genes: Campylobacter_jejuni_NCTC11351__.RAST.CDS.1456
   MetaNetX MNXR82152

16. Phosphatidylglycerol synthase (n-C14:0), EC 2.7.8.5
   CDP-1,2-ditetradecanoylglycerol + Glycerol 3-phosphate -> CMP + H+ + Phosphatidylglycerophosphate (ditetradecanoyl, n-C14:0)  (cytosol)
   Genes: Campylobacter_jejuni_NCTC11351__.RAST.CDS.1174
   MetaNetX MNXR69693

17. phosphatidylglycerol phosphate phosphatase (n-C14:0), EC 3.1.3.27
   H2O + Phosphatidylglycerophosphate (ditetradecanoyl, n-C14:0) -> Phosphatidylglycerol (ditetradecanoyl, n-C14:0) + phosphate  (cytosol)
   Genes: Campylobacter_jejuni_NCTC11351__.RAST.CDS.1734
   MetaNetX MNXR94243

18. Phosphatidylserine syntase (n-C14:0), EC 2.7.8.8
   CDP-1,2-ditetradecanoylglycerol + L-serine -> CMP + H+ + phosphatidylserine (ditetradecanoyl, n-C14:0)  (cytosol)
   Genes: Campylobacter_jejuni_NCTC11351__.RAST.CDS.1226
   MetaNetX MNXR69813

19. Phosphatidylserine decarboxylase (n-C14:0), EC 4.1.1.65
   H+ + phosphatidylserine (ditetradecanoyl, n-C14:0) -> CO2 + phosphatidylethanolamine (ditetradecanoyl, n-C14:0)  (cytosol)
   Genes: Campylobacter_jejuni_NCTC11351__.RAST.CDS.825
   MetaNetX MNXR69802

20. stearoyl-1-acylglycerol-3-phosphate O-acyltransferase, EC 2.3.1.51
   1-octadecanoyl-sn-glycerol 3-phosphate + Stearoyl-CoA (n-C18:0CoA) -> CoA + 1,2-dioctadecanoyl-sn-glycerol 3-phosphate  (cytosol)
   Genes: Campylobacter_jejuni_NCTC11351__.RAST.CDS.506
   MetaNetX MNXR94334

21. CDP-diacylglycerol synthetase (n-C18:0), EC 2.7.7.41
   CTP + H+ + 1,2-dioctadecanoyl-sn-glycerol 3-phosphate -> CDP-1,2-dioctadecanoylglycerol + Diphosphate  (cytosol)
   Genes: Campylobacter_jejuni_NCTC11351__.RAST.CDS.1456
   MetaNetX MNXR82154

22. Phosphatidylglycerol synthase (n-C18:0), EC 2.7.8.5
   CDP-1,2-dioctadecanoylglycerol + Glycerol 3-phosphate -> CMP + H+ + Phosphatidylglycerophosphate (dioctadecanoyl, n-C18:0)  (cytosol)
   Genes: Campylobacter_jejuni_NCTC11351__.RAST.CDS.1174
   MetaNetX MNXR69698

23. phosphatidylglycerol phosphate phosphatase (n-C18:0), EC 3.1.3.27
   H2O + Phosphatidylglycerophosphate (dioctadecanoyl, n-C18:0) -> Phosphatidylglycerol (dioctadecanoyl, n-C18:0) + phosphate  (cytosol)
   Genes: Campylobacter_jejuni_NCTC11351__.RAST.CDS.1734
   MetaNetX MNXR69686

24. stearoyl-cardiolipin synthase, EC 2.7.8.-
   2 Phosphatidylglycerol (dioctadecanoyl, n-C18:0) <-> cardiolipin (tetraoctadecanoyl, n-C18:0) + Glycerol  (cytosol)
   MetaNetX MNXR80555

25. anteisoheptadecanoyl-cardiolipin synthase, EC 2.7.8.-
   2 Phosphatidylglycerol (14-methyl-hexadecanoyl, anteiso-C17) <-> cardiolipin (14-methyl-hexadecanoyl, anteiso-C17) + Glycerol  (cytosol)
   MetaNetX MNXR80557

26. isoheptadecanoyl-cardiolipin synthase, EC 2.7.8.-
   2 Phosphatidylglycerol (15-methyl-hexadecanoyl, iso-C17) <-> cardiolipin (15-methyl-hexadecanoyl, iso-C17) + Glycerol  (cytosol)
   MetaNetX MNXR80556

27. Glycerol Kinase, EC 2.7.1.30
   ATP + Glycerol -> ADP + Glycerol 3-phosphate + H+  (cytosol)
   Rhea 21647; KEGG R00847; MetaNetX MNXR100348

28. glycerol-3-phosphate acyltransferase (C12:0), EC 2.3.1.15
   Dodecanoyl-ACP (n-C12:0ACP) + Glycerol 3-phosphate -> 1-acyl-sn-glycerol 3-phosphate(2-) + acyl carrier protein  (cytosol)
   Genes: Campylobacter_jejuni_NCTC11351__.RAST.CDS.362 and Campylobacter_jejuni_NCTC11351__.RAST.CDS.333
   MetaNetX MNXR55513

29. 1-tetradecanoyl-sn-glycerol 3-phosphate O-acyltransferase (n-C12:0), EC 2.3.1.51
   1-acyl-sn-glycerol 3-phosphate(2-) + Dodecanoyl-ACP (n-C12:0ACP) -> acyl carrier protein + 1,2-didodecanoyl-sn-glycerol 3-phosphate  (cytosol)
   Genes: Campylobacter_jejuni_NCTC11351__.RAST.CDS.506
   MetaNetX MNXR68311

30. CDP-diacylglycerol synthetase (n-C12:0), EC 2.7.7.41
   CTP + H+ + 1,2-didodecanoyl-sn-glycerol 3-phosphate -> CDP-1,2-didodecanoylglycerol + Diphosphate  (cytosol)
   Genes: Campylobacter_jejuni_NCTC11351__.RAST.CDS.1456
   MetaNetX MNXR68647

31. Phosphatidylglycerol synthase (n-C12:0), EC 2.7.8.5
   CDP-1,2-didodecanoylglycerol + Glycerol 3-phosphate -> CMP + H+ + Phosphatidylglycerophosphate (didodecanoyl, n-C12:0)  (cytosol)
   Genes: Campylobacter_jejuni_NCTC11351__.RAST.CDS.1174
   MetaNetX MNXR69692

32. phosphatidylglycerol phosphate phosphatase (n-C14:0), EC 3.1.3.27
   H2O + Phosphatidylglycerophosphate (didodecanoyl, n-C12:0) -> Phosphatidylglycerol (didodecanoyl, n-C12:0) + phosphate  (cytosol)
   Genes: Campylobacter_jejuni_NCTC11351__.RAST.CDS.1734
   MetaNetX MNXR69680

33. Phosphatidylserine syntase (n-C12:0), EC 2.7.8.8
   CDP-1,2-didodecanoylglycerol + L-serine -> CMP + H+ + phosphatidylserine (didodecanoyl, n-C12:0)  (cytosol)
   Genes: Campylobacter_jejuni_NCTC11351__.RAST.CDS.1226
   MetaNetX MNXR69812

34. Phosphatidylserine decarboxylase (n-C12:0), EC 4.1.1.65
   H+ + phosphatidylserine (didodecanoyl, n-C12:0) -> CO2 + phosphatidylethanolamine (didodecanoyl, n-C12:0)  (cytosol)
   Genes: Campylobacter_jejuni_NCTC11351__.RAST.CDS.825
   MetaNetX MNXR84034

35. glycerol-3-phosphate acyltransferase (C14:0), EC 2.3.1.15
   Glycerol 3-phosphate + Myristoyl-ACP (n-C14:0ACP) -> 1-tetradecanoyl-sn-glycerol 3-phosphate + acyl carrier protein  (cytosol)
   Genes: Campylobacter_jejuni_NCTC11351__.RAST.CDS.362 and Campylobacter_jejuni_NCTC11351__.RAST.CDS.333
   MetaNetX MNXR69065

36. 1-tetradecanoyl-sn-glycerol 3-phosphate O-acyltransferase (n-C14:0), EC 2.3.1.51
   1-tetradecanoyl-sn-glycerol 3-phosphate + Myristoyl-ACP (n-C14:0ACP) -> acyl carrier protein + 1,2-ditetradecanoyl-sn-glycerol 3-phosphate  (cytosol)
   Genes: Campylobacter_jejuni_NCTC11351__.RAST.CDS.506
   MetaNetX MNXR81582

37. glycerol-3-phosphate acyltransferase (C14:1), EC 2.3.1.15
   Glycerol 3-phosphate + cis-tetradec-7-enoyl-[acyl-carrier protein] (n-C14:1) -> 1-tetradec-7-enoyl-sn-glycerol 3-phosphate + acyl carrier protein  (cytosol)
   Genes: Campylobacter_jejuni_NCTC11351__.RAST.CDS.362 and Campylobacter_jejuni_NCTC11351__.RAST.CDS.333
   MetaNetX MNXR69066

38. 1-tetradec-7-enoyl-sn-glycerol 3-phosphate O-acyltransferase (n-C14:1), EC 2.3.1.51
   1-tetradec-7-enoyl-sn-glycerol 3-phosphate + cis-tetradec-7-enoyl-[acyl-carrier protein] (n-C14:1) -> acyl carrier protein + 1,2-ditetradec-7-enoyl-sn-glycerol 3-phosphate  (cytosol)
   Genes: Campylobacter_jejuni_NCTC11351__.RAST.CDS.506
   MetaNetX MNXR68313

39. CDP-diacylglycerol synthetase (n-C14:1), EC 2.7.7.41
   CTP + H+ + 1,2-ditetradec-7-enoyl-sn-glycerol 3-phosphate -> CDP-1,2-ditetradec-7-enoylglycerol + Diphosphate  (cytosol)
   Genes: Campylobacter_jejuni_NCTC11351__.RAST.CDS.1456
   MetaNetX MNXR68649

40. Phosphatidylglycerol synthase (n-C14:1), EC 2.7.8.5
   CDP-1,2-ditetradec-7-enoylglycerol + Glycerol 3-phosphate -> CMP + H+ + Phosphatidylglycerophosphate (ditetradec-7-enoyl, n-C14:1)  (cytosol)
   Genes: Campylobacter_jejuni_NCTC11351__.RAST.CDS.1174
   MetaNetX MNXR69694

41. phosphatidylglycerol phosphate phosphatase (n-C14:1), EC 3.1.3.27
   H2O + Phosphatidylglycerophosphate (ditetradec-7-enoyl, n-C14:1) -> Phosphatidylglycerol (ditetradec-7-enoyl, n-C14:1) + phosphate  (cytosol)
   Genes: Campylobacter_jejuni_NCTC11351__.RAST.CDS.1734
   MetaNetX MNXR94244

42. Phosphatidylserine syntase (n-C14:1), EC 2.7.8.8
   CDP-1,2-ditetradec-7-enoylglycerol + L-serine -> CMP + H+ + phosphatidylserine (ditetradec-7-enoyl, n-C14:1)  (cytosol)
   Genes: Campylobacter_jejuni_NCTC11351__.RAST.CDS.1226
   MetaNetX MNXR69814

43. Phosphatidylserine decarboxylase (n-C14:1), EC 4.1.1.65
   H+ + phosphatidylserine (ditetradec-7-enoyl, n-C14:1) -> CO2 + phosphatidylethanolamine (ditetradec-7-enoyl, n-C14:1)  (cytosol)
   Genes: Campylobacter_jejuni_NCTC11351__.RAST.CDS.825
   MetaNetX MNXR94266

44. glycerol-3-phosphate acyltransferase (C16:0), EC 2.3.1.15
   Glycerol 3-phosphate + Palmitoyl-ACP (n-C16:0ACP) -> 1-hexadecanoyl-sn-glycerol 3-phosphate + acyl carrier protein  (cytosol)
   Genes: Campylobacter_jejuni_NCTC11351__.RAST.CDS.333 and Campylobacter_jejuni_NCTC11351__.RAST.CDS.362
   MetaNetX MNXR69067

45. palmitoyl-1-acylglycerol-3-phosphate O-acyltransferase, EC 2.3.1.51
   1-hexadecanoyl-sn-glycerol 3-phosphate + Palmitoyl-CoA (n-C16:0CoA) -> CoA + 1,2-dihexadecanoyl-sn-glycerol 3-phosphate  (cytosol)
   Genes: Campylobacter_jejuni_NCTC11351__.RAST.CDS.506
   MetaNetX MNXR94332

46. CDP-diacylglycerol synthetase (n-C16:0), EC 2.7.7.41
   CTP + H+ + 1,2-dihexadecanoyl-sn-glycerol 3-phosphate -> CDP-1,2-dihexadecanoylglycerol + Diphosphate  (cytosol)
   Genes: Campylobacter_jejuni_NCTC11351__.RAST.CDS.1456
   MetaNetX MNXR82153

47. Phosphatidylglycerol synthase (n-C16:0), EC 2.7.8.5
   CDP-1,2-dihexadecanoylglycerol + Glycerol 3-phosphate -> CMP + H+ + Phosphatidylglycerophosphate (dihexadecanoyl, n-C16:0)  (cytosol)
   Genes: Campylobacter_jejuni_NCTC11351__.RAST.CDS.1174
   MetaNetX MNXR69695

48. phosphatidylglycerol phosphate phosphatase (n-C16:0), EC 3.1.3.27
   H2O + Phosphatidylglycerophosphate (dihexadecanoyl, n-C16:0) -> Phosphatidylglycerol (dihexadecanoyl, n-C16:0) + phosphate  (cytosol)
   Genes: Campylobacter_jejuni_NCTC11351__.RAST.CDS.1734
   MetaNetX MNXR69683

49. Phosphatidylserine syntase (n-C16:0), EC 2.7.8.8
   CDP-1,2-dihexadecanoylglycerol + L-serine -> CMP + H+ + phosphatidylserine (dihexadecanoyl, n-C16:0)  (cytosol)
   Genes: Campylobacter_jejuni_NCTC11351__.RAST.CDS.1226
   MetaNetX MNXR69815

50. Phosphatidylserine decarboxylase (n-C16:0), EC 4.1.1.65
   H+ + phosphatidylserine (dihexadecanoyl, n-C16:0) -> CO2 + phosphatidylethanolamine (dihexadecanoyl, n-C16:0)  (cytosol)
   Genes: Campylobacter_jejuni_NCTC11351__.RAST.CDS.825
   MetaNetX MNXR69804

51. 1-hexadecanoyl-sn-glycerol 3-phosphate O-acyltransferase (n-C16:0), EC 2.3.1.51
   1-hexadecanoyl-sn-glycerol 3-phosphate + Palmitoyl-ACP (n-C16:0ACP) -> acyl carrier protein + 1,2-dihexadecanoyl-sn-glycerol 3-phosphate  (cytosol)
   Genes: Campylobacter_jejuni_NCTC11351__.RAST.CDS.506
   MetaNetX MNXR81583

52. glycerol-3-phosphate acyltransferase (C16:1), EC 2.3.1.15
   Glycerol 3-phosphate + cis-hexadec-9-enoyl-[acyl-carrier protein] (n-C16:1) -> 1-hexadec-9-enoyl-sn-glycerol 3-phosphate + acyl carrier protein  (cytosol)
   Genes: Campylobacter_jejuni_NCTC11351__.RAST.CDS.362 and Campylobacter_jejuni_NCTC11351__.RAST.CDS.333
   MetaNetX MNXR82925

53. 1-hexadec-7-enoyl-sn-glycerol 3-phosphate O-acyltransferase (n-C16:1), EC 2.3.1.51
   1-hexadec-9-enoyl-sn-glycerol 3-phosphate + cis-hexadec-9-enoyl-[acyl-carrier protein] (n-C16:1) -> acyl carrier protein + 1,2-dihexadec-9-enoyl-sn-glycerol 3-phosphate  (cytosol)
   Genes: Campylobacter_jejuni_NCTC11351__.RAST.CDS.506
   MetaNetX MNXR81585

54. CDP-diacylglycerol synthetase (n-C16:1), EC 2.7.7.41
   CTP + H+ + 1,2-dihexadec-9-enoyl-sn-glycerol 3-phosphate -> CDP-1,2-dihexadec-9-enoylglycerol + Diphosphate  (cytosol)
   Genes: Campylobacter_jejuni_NCTC11351__.RAST.CDS.1456
   MetaNetX MNXR68652

55. Phosphatidylglycerol synthase (n-C16:1), EC 2.7.8.5
   CDP-1,2-dihexadec-9-enoylglycerol + Glycerol 3-phosphate -> CMP + H+ + Phosphatidylglycerophosphate (dihexadec-9-enoyl, n-C16:1)  (cytosol)
   Genes: Campylobacter_jejuni_NCTC11351__.RAST.CDS.1174
   MetaNetX MNXR69697

56. phosphatidylglycerol phosphate phosphatase (n-C16:1), EC 3.1.3.27
   H2O + Phosphatidylglycerophosphate (dihexadec-9-enoyl, n-C16:1) -> Phosphatidylglycerol (dihexadec-9-enoyl, n-C16:1) + phosphate  (cytosol)
   Genes: Campylobacter_jejuni_NCTC11351__.RAST.CDS.1734
   MetaNetX MNXR69685

57. Phosphatidylserine syntase (n-C16:1), EC 2.7.8.8
   CDP-1,2-dihexadec-9-enoylglycerol + L-serine -> CMP + H+ + phosphatidylserine (dihexadec-9-enoyl, n-C16:1)  (cytosol)
   Genes: Campylobacter_jejuni_NCTC11351__.RAST.CDS.1226
   MetaNetX MNXR69816

58. Phosphatidylserine decarboxylase (n-C16:1), EC 4.1.1.65
   H+ + phosphatidylserine (dihexadec-9-enoyl, n-C16:1) -> CO2 + phosphatidylethanolamine (dihexadec-9enoyl, n-C16:1)  (cytosol)
   Genes: Campylobacter_jejuni_NCTC11351__.RAST.CDS.825
   MetaNetX MNXR84036

59. glycerol-3-phosphate acyltransferase (C18:0), EC 2.3.1.15
   Glycerol 3-phosphate + Octadecanoyl-ACP (n-C18:0ACP) -> 1-octadecanoyl-sn-glycerol 3-phosphate + acyl carrier protein  (cytosol)
   Genes: Campylobacter_jejuni_NCTC11351__.RAST.CDS.362 and Campylobacter_jejuni_NCTC11351__.RAST.CDS.333
   MetaNetX MNXR82926

60. 1-octadecanoyl-sn-glycerol 3-phosphate O-acyltransferase (n-C18:0), EC 2.3.1.51
   1-octadecanoyl-sn-glycerol 3-phosphate + Octadecanoyl-ACP (n-C18:0ACP) -> acyl carrier protein + 1,2-dioctadecanoyl-sn-glycerol 3-phosphate  (cytosol)
   Genes: Campylobacter_jejuni_NCTC11351__.RAST.CDS.506
   MetaNetX MNXR81586

61. glycerol-3-phosphate acyltransferase (C18:1), EC 2.3.1.15
   Glycerol 3-phosphate + cis-octadec-11-enoyl-[acyl-carrier protein] (n-C18:1) -> 1-octadec-11-enoyl-sn-glycerol 3-phosphate + acyl carrier protein  (cytosol)
   Genes: Campylobacter_jejuni_NCTC11351__.RAST.CDS.333 and Campylobacter_jejuni_NCTC11351__.RAST.CDS.362
   MetaNetX MNXR82928

62. 1-octadec-7-enoyl-sn-glycerol 3-phosphate O-acyltransferase (n-C18:1), EC 2.3.1.51
   1-octadec-11-enoyl-sn-glycerol 3-phosphate + cis-octadec-11-enoyl-[acyl-carrier protein] (n-C18:1) -> acyl carrier protein + 1,2-dioctadec-11-enoyl-sn-glycerol 3-phosphate  (cytosol)
   Genes: Campylobacter_jejuni_NCTC11351__.RAST.CDS.506
   MetaNetX MNXR81588

63. CDP-diacylglycerol synthetase (n-C18:1), EC 2.7.7.41
   CTP + H+ + 1,2-dioctadec-11-enoyl-sn-glycerol 3-phosphate -> CDP-1,2-dioctadec-11-enoylglycerol + Diphosphate  (cytosol)
   Genes: Campylobacter_jejuni_NCTC11351__.RAST.CDS.1456
   MetaNetX MNXR68654

64. Phosphatidylglycerol synthase (n-C18:1), EC 2.7.8.5
   CDP-1,2-dioctadec-11-enoylglycerol + Glycerol 3-phosphate -> CMP + H+ + Phosphatidylglycerophosphate (dioctadec-11-enoyl, n-C18:1)  (cytosol)
   Genes: Campylobacter_jejuni_NCTC11351__.RAST.CDS.1174
   MetaNetX MNXR69699

65. phosphatidylglycerol phosphate phosphatase (n-C18:1), EC 3.1.3.27
   H2O + Phosphatidylglycerophosphate (dioctadec-11-enoyl, n-C18:1) -> Phosphatidylglycerol (dioctadec-11-enoyl, n-C18:1) + phosphate  (cytosol)
   Genes: Campylobacter_jejuni_NCTC11351__.RAST.CDS.1734
   MetaNetX MNXR69687

66. Phosphatidylserine syntase (n-C18:1), EC 2.7.8.8
   CDP-1,2-dioctadec-11-enoylglycerol + L-serine -> CMP + H+ + phosphatidylserine (dioctadec-11-enoyl, n-C18:1)  (cytosol)
   Genes: Campylobacter_jejuni_NCTC11351__.RAST.CDS.1226
   MetaNetX MNXR69818

67. Phosphatidylserine decarboxylase (n-C18:1), EC 4.1.1.65
   H+ + phosphatidylserine (dioctadec-11-enoyl, n-C18:1) -> CO2 + phosphatidylethanolamine (dioctadec-11-enoyl, n-C18:1)  (cytosol)
   Genes: Campylobacter_jejuni_NCTC11351__.RAST.CDS.825
   MetaNetX MNXR69807

68. anteisopentadecanoyl-glycerol-3-phosphate O-acyltransferase, EC 2.3.1.15
   fa4coa,Anteiso-C15:0 CoA Anteisopentadecanoyl-CoA + Glycerol 3-phosphate + H+ -> 1-anteisopentadecanoyl-sn-glycerol 3-phosphate (12-methyl-tetradecanoyl, anteiso-C15) + CoA  (cytosol)
   Genes: Campylobacter_jejuni_NCTC11351__.RAST.CDS.333 and Campylobacter_jejuni_NCTC11351__.RAST.CDS.362
   MetaNetX MNXR28666

69. anteisopentadecanoyl-1-acylglycerol-3-phosphate O-acyltransferase, EC 2.3.1.51
   1-anteisopentadecanoyl-sn-glycerol 3-phosphate (12-methyl-tetradecanoyl, anteiso-C15) + fa4coa,Anteiso-C15:0 CoA Anteisopentadecanoyl-CoA -> CoA + H+ + 1,2-dianteisopentadecanoyl-sn-glycerol 3-phosphate (12-methyl-tetradecanoyl, anteiso-C15)  (cytosol)
   Genes: Campylobacter_jejuni_NCTC11351__.RAST.CDS.506
   MetaNetX MNXR28675

70. anteisopentadecanoyl-phosphatidate cytidylyltransferase, EC 2.7.7.41
   CTP + H+ + 1,2-dianteisopentadecanoyl-sn-glycerol 3-phosphate (12-methyl-tetradecanoyl, anteiso-C15) -> CDP-1,2-dianteisopentadecanoylglycerol (12-methyl-tetradecanoyl, anteiso-C15) + Diphosphate  (cytosol)
   Genes: Campylobacter_jejuni_NCTC11351__.RAST.CDS.1456
   MetaNetX MNXR80505

71. anteisopentadecanoyl-CDPdiacylglycerolsn-glycerol-3-phosphate 3-phosphatidyltransferase, EC 2.7.8.5
   CDP-1,2-dianteisopentadecanoylglycerol (12-methyl-tetradecanoyl, anteiso-C15) + Glycerol 3-phosphate -> CMP + H+ + Phosphatidylglycerophosphate (12-methyl-tetradecanoyl, anteiso-C15)  (cytosol)
   Genes: Campylobacter_jejuni_NCTC11351__.RAST.CDS.1174
   MetaNetX MNXR28720

72. anteisopentadecanoyl-Phosphatidylglycerophosphate phosphohydrolase, EC 3.1.3.27
   H2O + Phosphatidylglycerophosphate (12-methyl-tetradecanoyl, anteiso-C15) -> Phosphatidylglycerol (12-methyl-tetradecanoyl, anteiso-C15) + phosphate  (cytosol)
   Genes: Campylobacter_jejuni_NCTC11351__.RAST.CDS.1734
   MetaNetX MNXR28726

73. anteisopentadecanoyl-CDPdiacylglycerol-serine O-phosphatidyltransferase, EC 2.7.8.8
   CDP-1,2-dianteisopentadecanoylglycerol (12-methyl-tetradecanoyl, anteiso-C15) + L-serine -> CMP + H+ + Phosphatidylserine (12-methyl-tetradecanoyl, anteiso-C15)  (cytosol)
   Genes: Campylobacter_jejuni_NCTC11351__.RAST.CDS.1226
   MetaNetX MNXR28687

74. anteisopentadecanoyl-phosphatidylserine decarboxylase, EC 4.1.1.65
   H+ + Phosphatidylserine (12-methyl-tetradecanoyl, anteiso-C15) -> CO2 + Phosphatidylethanolamine (12-methyl-tetradecanoyl, anteiso-C15)  (cytosol)
   Genes: Campylobacter_jejuni_NCTC11351__.RAST.CDS.825
   MetaNetX MNXR28693

75. anteisoheptadecanoyl-glycerol-3-phosphate O-acyltransferase, EC 2.3.1.15
   fa12coa,Anteiso-C17:0 CoA Anteisoheptadecanoyl-CoA + Glycerol 3-phosphate -> 1-anteisoheptadecanoyl-sn-glycerol 3-phosphate (14-methyl-hexadecanoyl, anteiso-C17) + CoA  (cytosol)
   Genes: Campylobacter_jejuni_NCTC11351__.RAST.CDS.333 and Campylobacter_jejuni_NCTC11351__.RAST.CDS.362
   MetaNetX MNXR28663

76. anteisoheptadecanoyl-1-acylglycerol-3-phosphate O-acyltransferase, EC 2.3.1.51
   1-anteisoheptadecanoyl-sn-glycerol 3-phosphate (14-methyl-hexadecanoyl, anteiso-C17) + fa12coa,Anteiso-C17:0 CoA Anteisoheptadecanoyl-CoA -> CoA + 1,2-dianteisoheptadecanoyl-sn-glycerol 3-phosphate (14-methyl-hexadecanoyl, anteiso-C17)  (cytosol)
   Genes: Campylobacter_jejuni_NCTC11351__.RAST.CDS.506
   MetaNetX MNXR28671

77. anteisoheptadecanoyl-phosphatidate cytidylyltransferase, EC 2.7.7.41
   CTP + H+ + 1,2-dianteisoheptadecanoyl-sn-glycerol 3-phosphate (14-methyl-hexadecanoyl, anteiso-C17) -> CDP-1,2-dianteisoheptadecanoylglycerol (14-methyl-hexadecanoyl, anteiso-C17) + Diphosphate  (cytosol)
   Genes: Campylobacter_jejuni_NCTC11351__.RAST.CDS.1456
   MetaNetX MNXR80502

78. anteisoheptadecanoyl-CDPdiacylglycerolsn-glycerol-3-phosphate 3-phosphatidyltransferase, EC 2.7.8.5
   CDP-1,2-dianteisoheptadecanoylglycerol (14-methyl-hexadecanoyl, anteiso-C17) + Glycerol 3-phosphate -> CMP + H+ + Phosphatidylglycerophosphate (14-methyl-hexadecanoyl, anteiso-C17)  (cytosol)
   Genes: Campylobacter_jejuni_NCTC11351__.RAST.CDS.1174
   MetaNetX MNXR28717

79. anteisoheptadecanoyl-Phosphatidylglycerophosphate phosphohydrolase, EC 3.1.3.27
   H2O + Phosphatidylglycerophosphate (14-methyl-hexadecanoyl, anteiso-C17) -> Phosphatidylglycerol (14-methyl-hexadecanoyl, anteiso-C17) + phosphate  (cytosol)
   Genes: Campylobacter_jejuni_NCTC11351__.RAST.CDS.1734
   MetaNetX MNXR28723

80. anteisoheptadecanoyl-CDPdiacylglycerol-serine O-phosphatidyltransferase, EC 2.7.8.8
   CDP-1,2-dianteisoheptadecanoylglycerol (14-methyl-hexadecanoyl, anteiso-C17) + L-serine -> CMP + H+ + Phosphatidylserine (14-methyl-hexadecanoyl, anteiso-C17)  (cytosol)
   Genes: Campylobacter_jejuni_NCTC11351__.RAST.CDS.1226
   MetaNetX MNXR28684

81. anteisoheptadecanoyl-phosphatidylserine decarboxylase, EC 4.1.1.65
   H+ + Phosphatidylserine (14-methyl-hexadecanoyl, anteiso-C17) -> CO2 + Phosphatidylethanolamine (14-methyl-hexadecanoyl, anteiso-C17)  (cytosol)
   Genes: Campylobacter_jejuni_NCTC11351__.RAST.CDS.825
   MetaNetX MNXR28690

82. isotetradecanoyl-glycerol-3-phosphate O-acyltransferase, EC 2.3.1.15
   Glycerol 3-phosphate + H+ + fa1coa,Iso-C14:0 CoA Isotetradecanoyl-CoA -> 1-isotetradecanoyl-sn-glycerol 3-phosphate (12-methyl-tridecanoyl, iso-C14) + CoA  (cytosol)
   Genes: Campylobacter_jejuni_NCTC11351__.RAST.CDS.333 and Campylobacter_jejuni_NCTC11351__.RAST.CDS.362
   MetaNetX MNXR28664

83. isotetradecanoyl-1-acylglycerol-3-phosphate O-acyltransferase, EC 2.3.1.51
   1-isotetradecanoyl-sn-glycerol 3-phosphate (12-methyl-tridecanoyl, iso-C14) + fa1coa,Iso-C14:0 CoA Isotetradecanoyl-CoA -> CoA + H+ + 1,2-diisotetradecanoyl-sn-glycerol 3-phosphate (12-methyl-tridecanoyl, iso-C14)  (cytosol)
   Genes: Campylobacter_jejuni_NCTC11351__.RAST.CDS.506
   MetaNetX MNXR28673

84. isotetradecanoyl-phosphatidate cytidylyltransferase, EC 2.7.7.41
   CTP + H+ + 1,2-diisotetradecanoyl-sn-glycerol 3-phosphate (12-methyl-tridecanoyl, iso-C14) -> CDP-1,2-diisotetradecanoylglycerol (12-methyl-tridecanoyl, iso-C14) + Diphosphate  (cytosol)
   Genes: Campylobacter_jejuni_NCTC11351__.RAST.CDS.1456
   MetaNetX MNXR80503

85. isotetradecanoyl-CDPdiacylglycerolsn-glycerol-3-phosphate 3-phosphatidyltransferase, EC 2.7.8.5
   CDP-1,2-diisotetradecanoylglycerol (12-methyl-tridecanoyl, iso-C14) + Glycerol 3-phosphate -> CMP + H+ + Phosphatidylglycerophosphate (12-methyltridecanoyl, iso-C14)  (cytosol)
   Genes: Campylobacter_jejuni_NCTC11351__.RAST.CDS.1174
   MetaNetX MNXR28718

86. isotetradecanoyl-Phosphatidylglycerophosphate phosphohydrolase, EC 3.1.3.27
   H2O + Phosphatidylglycerophosphate (12-methyltridecanoyl, iso-C14) -> Phosphatidylglycerol (12-methyltridecanoyl, iso-C14) + phosphate  (cytosol)
   Genes: Campylobacter_jejuni_NCTC11351__.RAST.CDS.1734
   MetaNetX MNXR28724

87. isotetradecanoyl-CDPdiacylglycerol-serine O-phosphatidyltransferase, EC 2.7.8.8
   CDP-1,2-diisotetradecanoylglycerol (12-methyl-tridecanoyl, iso-C14) + L-serine -> CMP + H+ + Phosphatidylserine (12-methyl-tridecanoyl, iso-C14)  (cytosol)
   Genes: Campylobacter_jejuni_NCTC11351__.RAST.CDS.1226
   MetaNetX MNXR28685

88. isotetradecanoyl-phosphatidylserine decarboxylase, EC 4.1.1.65
   H+ + Phosphatidylserine (12-methyl-tridecanoyl, iso-C14) -> CO2 + Phosphatidylethanolamine (12-methyl-tridecanoyl, iso-C14)  (cytosol)
   Genes: Campylobacter_jejuni_NCTC11351__.RAST.CDS.825
   MetaNetX MNXR28691

89. isopentadecanoyl-glycerol-3-phosphate O-acyltransferase, EC 2.3.1.15
   Glycerol 3-phosphate + H+ + fa3coa,Iso-C15:0 CoA Isopentadecanoyl-CoA -> 1-isopentadecanoyl-sn-glycerol 3-phosphate (13-methyl-tetradecanoyl, iso-C15) + CoA  (cytosol)
   Genes: Campylobacter_jejuni_NCTC11351__.RAST.CDS.362 and Campylobacter_jejuni_NCTC11351__.RAST.CDS.333
   MetaNetX MNXR28665

90. isopentadecanoyl-1-acylglycerol-3-phosphate O-acyltransferase, EC 2.3.1.51
   1-isopentadecanoyl-sn-glycerol 3-phosphate (13-methyl-tetradecanoyl, iso-C15) + fa3coa,Iso-C15:0 CoA Isopentadecanoyl-CoA -> CoA + H+ + 1,2-diisopentadecanoyl-sn-glycerol 3-phosphate (13-methyl-tetradecanoyl, iso-C15)  (cytosol)
   Genes: Campylobacter_jejuni_NCTC11351__.RAST.CDS.506
   MetaNetX MNXR28674

91. isopentadecanoyl-phosphatidate cytidylyltransferase, EC 2.7.7.41
   CTP + H+ + 1,2-diisopentadecanoyl-sn-glycerol 3-phosphate (13-methyl-tetradecanoyl, iso-C15) -> CDP-1,2-diisopentadecanoylglycerol (13-methyl-tetradecanoyl, iso-C15) + Diphosphate  (cytosol)
   Genes: Campylobacter_jejuni_NCTC11351__.RAST.CDS.1456
   MetaNetX MNXR80504

92. isopentadecanoyl-CDPdiacylglycerolsn-glycerol-3-phosphate 3-phosphatidyltransferase, EC 2.7.8.5
   CDP-1,2-diisopentadecanoylglycerol (13-methyl-tetradecanoyl, iso-C15) + Glycerol 3-phosphate -> CMP + H+ + Phosphatidylglycerophosphate (13-methyltetradecanoyl, iso-C15)  (cytosol)
   Genes: Campylobacter_jejuni_NCTC11351__.RAST.CDS.1174
   MetaNetX MNXR28719

93. isopentadecanoyl-Phosphatidylglycerophosphate phosphohydrolase, EC 3.1.3.27
   H2O + Phosphatidylglycerophosphate (13-methyltetradecanoyl, iso-C15) -> Phosphatidylglycerol (13-methyltetradecanoyl, iso-C15) + phosphate  (cytosol)
   Genes: Campylobacter_jejuni_NCTC11351__.RAST.CDS.1734
   MetaNetX MNXR28725

94. isopentadecanoyl-CDPdiacylglycerol-serine O-phosphatidyltransferase, EC 2.7.8.8
   CDP-1,2-diisopentadecanoylglycerol (13-methyl-tetradecanoyl, iso-C15) + L-serine -> CMP + H+ + Phosphatidylserine (13-methyl-tetradecanoyl, iso-C15)  (cytosol)
   Genes: Campylobacter_jejuni_NCTC11351__.RAST.CDS.1226
   MetaNetX MNXR28686

95. isopentadecanoyl-phosphatidylserine decarboxylase, EC 4.1.1.65
   H+ + Phosphatidylserine (13-methyl-tetradecanoyl, iso-C15) -> CO2 + Phosphatidylethanolamine (13-methyl-tetradecanoyl, iso-C15)  (cytosol)
   Genes: Campylobacter_jejuni_NCTC11351__.RAST.CDS.825
   MetaNetX MNXR28692

96. isohexadecanoyl-glycerol-3-phosphate O-acyltransferase, EC 2.3.1.15
   Glycerol 3-phosphate + H+ + fa6coa,Iso-C16:0 CoA Isohexadecanoyl-CoA -> 1-isohexadecanoyl-sn-glycerol 3-phosphate (14-methyl-pentadecanoyl, iso-C16) + CoA  (cytosol)
   Genes: Campylobacter_jejuni_NCTC11351__.RAST.CDS.362 and Campylobacter_jejuni_NCTC11351__.RAST.CDS.333
   MetaNetX MNXR28667

97. isohexadecanoyl-1-acylglycerol-3-phosphate O-acyltransferase, EC 2.3.1.51
   1-isohexadecanoyl-sn-glycerol 3-phosphate (14-methyl-pentadecanoyl, iso-C16) + fa6coa,Iso-C16:0 CoA Isohexadecanoyl-CoA -> CoA + H+ + 1,2-diisohexadecanoyl-sn-glycerol 3-phosphate (14-methyl-pentadecanoyl, iso-C16)  (cytosol)
   Genes: Campylobacter_jejuni_NCTC11351__.RAST.CDS.506
   MetaNetX MNXR28676

98. isohexadecanoyl-phosphatidate cytidylyltransferase, EC 2.7.7.41
   CTP + H+ + 1,2-diisohexadecanoyl-sn-glycerol 3-phosphate (14-methyl-pentadecanoyl, iso-C16) -> CDP-1,2-diisohexadecanoylglycerol (14-methyl-pentadecanoyl, iso-C16) + Diphosphate  (cytosol)
   Genes: Campylobacter_jejuni_NCTC11351__.RAST.CDS.1456
   MetaNetX MNXR80506

99. isohexadecanoyl-CDPdiacylglycerolsn-glycerol-3-phosphate 3-phosphatidyltransferase, EC 2.7.8.5
   CDP-1,2-diisohexadecanoylglycerol (14-methyl-pentadecanoyl, iso-C16) + Glycerol 3-phosphate -> CMP + H+ + Phosphatidylglycerophosphate (14-methylpentadecanoyl, iso-C16)  (cytosol)
   Genes: Campylobacter_jejuni_NCTC11351__.RAST.CDS.1174
   MetaNetX MNXR28721

100. isohexadecanoyl-Phosphatidylglycerophosphate phosphohydrolase, EC 3.1.3.27
   H2O + Phosphatidylglycerophosphate (14-methylpentadecanoyl, iso-C16) -> Phosphatidylglycerol (14-methylpentadecanoyl, iso-C16) + phosphate  (cytosol)
   Genes: Campylobacter_jejuni_NCTC11351__.RAST.CDS.1734
   MetaNetX MNXR28727

101. isohexadecanoyl-CDPdiacylglycerol-serine O-phosphatidyltransferase, EC 2.7.8.8
   CDP-1,2-diisohexadecanoylglycerol (14-methyl-pentadecanoyl, iso-C16) + L-serine -> CMP + H+ + Phosphatidylserine (14-methyl-pentadecanoyl, iso-C16)  (cytosol)
   Genes: Campylobacter_jejuni_NCTC11351__.RAST.CDS.1226
   MetaNetX MNXR28688

102. isohexadecanoyl-phosphatidylserine decarboxylase, EC 4.1.1.65
   H+ + Phosphatidylserine (14-methyl-pentadecanoyl, iso-C16) -> CO2 + Phosphatidylethanolamine (14-methyl-pentadecanoyl, iso-C16)  (cytosol)
   Genes: Campylobacter_jejuni_NCTC11351__.RAST.CDS.825
   MetaNetX MNXR28694

103. isoheptadecanoyl-glycerol-3-phosphate O-acyltransferase, EC 2.3.1.15
   Glycerol 3-phosphate + fa11coa, Iso-C17:0 CoA Isoheptadecanoyl-CoA -> 1-isoheptadecanoyl-sn-glycerol 3-phosphate (15-methyl-hexadecanoyl, iso-C17) + CoA  (cytosol)
   Genes: Campylobacter_jejuni_NCTC11351__.RAST.CDS.362 and Campylobacter_jejuni_NCTC11351__.RAST.CDS.333
   MetaNetX MNXR28662

104. isoheptadecanoyl-1-acylglycerol-3-phosphate O-acyltransferase, EC 2.3.1.51
   1-isoheptadecanoyl-sn-glycerol 3-phosphate (15-methyl-hexadecanoyl, iso-C17) + fa11coa, Iso-C17:0 CoA Isoheptadecanoyl-CoA -> CoA + 1,2-diisoheptadecanoyl-sn-glycerol 3-phosphate (15-methyl-hexadecanoyl, iso-C17)  (cytosol)
   Genes: Campylobacter_jejuni_NCTC11351__.RAST.CDS.506
   MetaNetX MNXR28672

105. isoheptadecanoyl-phosphatidate cytidylyltransferase, EC 2.7.7.41
   CTP + H+ + 1,2-diisoheptadecanoyl-sn-glycerol 3-phosphate (15-methyl-hexadecanoyl, iso-C17) -> CDP-1,2-diisoheptadecanoylglycerol (15-methyl-hexadecanoyl, iso-C17) + Diphosphate  (cytosol)
   Genes: Campylobacter_jejuni_NCTC11351__.RAST.CDS.1456
   MetaNetX MNXR80501

106. isoheptadecanoyl-CDPdiacylglycerolsn-glycerol-3-phosphate 3-phosphatidyltransferase, EC 2.7.8.5
   CDP-1,2-diisoheptadecanoylglycerol (15-methyl-hexadecanoyl, iso-C17) + Glycerol 3-phosphate -> CMP + H+ + Phosphatidylglycerophosphate (15-methyl-hexadecanoyl, iso-C17)  (cytosol)
   Genes: Campylobacter_jejuni_NCTC11351__.RAST.CDS.1174
   MetaNetX MNXR28716

107. isoheptadecanoyl-Phosphatidylglycerophosphate phosphohydrolase, EC 3.1.3.27
   H2O + Phosphatidylglycerophosphate (15-methyl-hexadecanoyl, iso-C17) -> Phosphatidylglycerol (15-methyl-hexadecanoyl, iso-C17) + phosphate  (cytosol)
   Genes: Campylobacter_jejuni_NCTC11351__.RAST.CDS.1734
   MetaNetX MNXR28722

108. isoheptadecanoyl-CDPdiacylglycerol-serine O-phosphatidyltransferase, EC 2.7.8.8
   CDP-1,2-diisoheptadecanoylglycerol (15-methyl-hexadecanoyl, iso-C17) + L-serine -> CMP + H+ + Phosphatidylserine (15-methyl-hexadecanoyl, iso-C17)  (cytosol)
   Genes: Campylobacter_jejuni_NCTC11351__.RAST.CDS.1226
   MetaNetX MNXR28683

109. isoheptadecanoyl-phosphatidylserine decarboxylase, EC 4.1.1.65
   H+ + Phosphatidylserine (15-methyl-hexadecanoyl, iso-C17) -> CO2 + Phosphatidylethanolamine (15-methyl-hexadecanoyl, iso-C17)  (cytosol)
   Genes: Campylobacter_jejuni_NCTC11351__.RAST.CDS.825
   MetaNetX MNXR28689

110. Glycerol-3-Phosphate Dehydrogenase (NAD), EC 1.1.1.94
   Glycerol 3-phosphate + NAD+ <-> Dihydroxyacetone phosphate + H+ + NADH  (cytosol)
   Genes: Campylobacter_jejuni_NCTC11351__.RAST.CDS.1306
   MetaNetX MNXR2438

111. glycerol-3-phosphate dehydrogenase (NADP), EC 1.1.1.94
   Glycerol 3-phosphate + NADP+ -> Dihydroxyacetone phosphate + H+ + NADPH  (cytosol)
   Genes: Campylobacter_jejuni_NCTC11351__.RAST.CDS.1306
   Rhea 11099; KEGG R00844; MetaNetX MNXR99877

112. Phosphatidylserine syntase (n-C18:0), EC 2.7.8.8
   CDP-1,2-dioctadecanoylglycerol + L-serine -> CMP + H+ + phosphatidylserine (dioctadecanoyl, n-C18:0)  (cytosol)
   Genes: Campylobacter_jejuni_NCTC11351__.RAST.CDS.1226
   MetaNetX MNXR69817

113. Phosphatidylserine decarboxylase (n-C18:0), EC 4.1.1.65
   H+ + phosphatidylserine (dioctadecanoyl, n-C18:0) -> CO2 + phosphatidylethanolamine (dioctadecanoyl, n-C18:0)  (cytosol)
   Genes: Campylobacter_jejuni_NCTC11351__.RAST.CDS.825
   MetaNetX MNXR69806

114. diacylglycerol kinase (n-C12:0), EC 2.7.1.107
   1,2-Diacyl-sn-glycerol (didodecanoyl, n-C12:0) + ATP -> ADP + H+ + 1,2-didodecanoyl-sn-glycerol 3-phosphate  (cytosol)
   Genes: Campylobacter_jejuni_NCTC11351__.RAST.CDS.254
   MetaNetX MNXR94179

115. diacylglycerol kinase (n-C14:0), EC 2.7.1.107
   1,2-Diacyl-sn-glycerol (ditetradecanoyl, n-C14:0) + ATP -> ADP + H+ + 1,2-ditetradecanoyl-sn-glycerol 3-phosphate  (cytosol)
   Genes: Campylobacter_jejuni_NCTC11351__.RAST.CDS.254
   MetaNetX MNXR94180

116. diacylglycerol kinase (n-C14:1), EC 2.7.1.107
   1,2-Diacyl-sn-glycerol (ditetradec-7-enoyl, n-C14:1) + ATP -> ADP + H+ + 1,2-ditetradec-7-enoyl-sn-glycerol 3-phosphate  (cytosol)
   Genes: Campylobacter_jejuni_NCTC11351__.RAST.CDS.254
   MetaNetX MNXR94181

117. diacylglycerol kinase (n-C16:0), EC 2.7.1.107
   1,2-Diacyl-sn-glycerol (dihexadecanoyl, n-C16:0) + ATP -> ADP + H+ + 1,2-dihexadecanoyl-sn-glycerol 3-phosphate  (cytosol)
   Genes: Campylobacter_jejuni_NCTC11351__.RAST.CDS.254
   MetaNetX MNXR82117

118. diacylglycerol kinase (n-C16:1), EC 2.7.1.107
   1,2-Diacyl-sn-glycerol (dihexadec-9-enoyl, n-C16:1) + ATP -> ADP + H+ + 1,2-dihexadec-9-enoyl-sn-glycerol 3-phosphate  (cytosol)
   Genes: Campylobacter_jejuni_NCTC11351__.RAST.CDS.254
   MetaNetX MNXR94182

119. diacylglycerol kinase (n-C18:0), EC 2.7.1.107
   1,2-Diacyl-sn-glycerol (dioctadecanoyl, n-C18:0) + ATP -> ADP + H+ + 1,2-dioctadecanoyl-sn-glycerol 3-phosphate  (cytosol)
   Genes: Campylobacter_jejuni_NCTC11351__.RAST.CDS.254
   MetaNetX MNXR94183

120. diacylglycerol kinase (n-C18:1), EC 2.7.1.107
   1,2-Diacyl-sn-glycerol (dioctadec-11-enoyl, n-C18:1) + ATP -> ADP + H+ + 1,2-dioctadec-11-enoyl-sn-glycerol 3-phosphate  (cytosol)
   Genes: Campylobacter_jejuni_NCTC11351__.RAST.CDS.254
   MetaNetX MNXR94184

121. anteisoheptadecanoyl-Diacylglycerol kinase, EC 2.7.1.107
   1,2-Dianteisoheptadecanoyl-sn-glycerol + ATP -> ADP + H+ + 1,2-dianteisoheptadecanoyl-sn-glycerol 3-phosphate (14-methyl-hexadecanoyl, anteiso-C17)  (cytosol)
   Genes: Campylobacter_jejuni_NCTC11351__.RAST.CDS.254
   MetaNetX MNXR28711

122. anteisopentadecanoyl-Diacylglycerol kinase, EC 2.7.1.107
   1,2-Dianteisopentadecanoyl-sn-glycerol + ATP -> ADP + H+ + 1,2-dianteisopentadecanoyl-sn-glycerol 3-phosphate (12-methyl-tetradecanoyl, anteiso-C15)  (cytosol)
   Genes: Campylobacter_jejuni_NCTC11351__.RAST.CDS.254
   MetaNetX MNXR28714

123. isoheptadecanoyl-Diacylglycerol kinase, EC 2.7.1.107
   1,2-Diisoheptadecanoyl-sn-glycerol + ATP -> ADP + H+ + 1,2-diisoheptadecanoyl-sn-glycerol 3-phosphate (15-methyl-hexadecanoyl, iso-C17)  (cytosol)
   Genes: Campylobacter_jejuni_NCTC11351__.RAST.CDS.254
   MetaNetX MNXR28710

124. isohexadecanoyl-Diacylglycerol kinase, EC 2.7.1.107
   1,2-Diisohexadecanoyl-sn-glycerol + ATP -> ADP + H+ + 1,2-diisohexadecanoyl-sn-glycerol 3-phosphate (14-methyl-pentadecanoyl, iso-C16)  (cytosol)
   Genes: Campylobacter_jejuni_NCTC11351__.RAST.CDS.254
   MetaNetX MNXR28715

125. isopentadecanoyl-Diacylglycerol kinase, EC 2.7.1.107
   1,2-Diisopentadecanoyl-sn-glycerol + ATP -> ADP + H+ + 1,2-diisopentadecanoyl-sn-glycerol 3-phosphate (13-methyl-tetradecanoyl, iso-C15)  (cytosol)
   Genes: Campylobacter_jejuni_NCTC11351__.RAST.CDS.254
   MetaNetX MNXR28713

126. isotetradecanoyl-Diacylglycerol kinase, EC 2.7.1.107
   1,2-Diisotetradecanoyl-sn-glycerol + ATP -> ADP + H+ + 1,2-diisotetradecanoyl-sn-glycerol 3-phosphate (12-methyl-tridecanoyl, iso-C14)  (cytosol)
   Genes: Campylobacter_jejuni_NCTC11351__.RAST.CDS.254
   MetaNetX MNXR28712

Genes: Campylobacter_jejuni_NCTC11351__.RAST.CDS.120, Campylobacter_jejuni_NCTC11351__.RAST.CDS.506, Campylobacter_jejuni_NCTC11351__.RAST.CDS.254, Campylobacter_jejuni_NCTC11351__.RAST.CDS.1456, Campylobacter_jejuni_NCTC11351__.RAST.CDS.362, Campylobacter_jejuni_NCTC11351__.RAST.CDS.333, Campylobacter_jejuni_NCTC11351__.RAST.CDS.1306, Campylobacter_jejuni_NCTC11351__.RAST.CDS.1734, Campylobacter_jejuni_NCTC11351__.RAST.CDS.1174, Campylobacter_jejuni_NCTC11351__.RAST.CDS.825, Campylobacter_jejuni_NCTC11351__.RAST.CDS.1226